A KEGG organism pathway
Organism: Wielerella bovis (Prokaryotes > Bacteria > Betaproteobacteria > Wielerella)
Genes are placed on KEGG's reference pathway by orthology. The organism may not use every step.

## Genes
  MIS45_04730: peptidyl-prolyl cis-trans isomerase [K03767; EC 5.2.1.8]

This pathway is Viral life cycle - HIV-1 - Wielerella bovis.
KEGG pathway wbo03250
Class: Genetic Information Processing > Information processing in viruses
